Cellular respiration > glycolysis > methylglyoxal degradation > D-lactate dehydrogenase
Ananas comosus, MapMan bin assignment (PLAZA 5.0)

Identifier: 2.1.2.4
Parent bin: Cellular respiration > glycolysis > methylglyoxal degradation

Genes assigned to this bin (2):
- Aco005152
- Aco002195
